Galactose metabolism in Halocynthiibacter arcticus PAMC 20958
Subsystem of EMBL GEMs Halocynthiibacter arcticus PAMC 20958, a genome-scale metabolic model of Halocynthiibacter arcticus PAMC 20958. It holds 3 reactions and 1 gene.
The model file names no subsystems; reactions are grouped by the subsystem or pathway that their identifiers have in BiGG, VMH, KEGG or MetaCyc, so a group may be only a fragment of its pathway.

reaction | equation | compartment | EC | gene rule | PMID
Raffinose galactohydrolase | H2O + Raffinose => D-Galactose + Sucrose | cytosol | 3.2.1.22 | WP_039000691.1 | -
Beta-glucuronidase (tryptophanyl) | H2O + Tryptophanyl-beta-D-glucuronide => D-Glucuronate + H+ + L-Tryptophan | cytosol | - | - | -
Glucuronosyltransferase (tryptophanyl) | L-Tryptophan + UDP-D-glucuronate <=> UDP + Tryptophanyl-beta-D-glucuronide | cytosol | - | - | -